Organism: Manihot esculenta
Source: MapMan bin assignment (MapMan store resource 540)

Genes assigned to this bin (4):
LOC110600251, LOC110617685, LOC110627938, LOC110629884

MapMan bin: Cell division > cytokinesis > phragmoplast microtubule organization > microtubule plus-end-tracking protein (EB1)
Identifier: 13.4.3.1
Parent bin: Cell division > cytokinesis > phragmoplast microtubule organization
